A KEGG organism pathway
Organism: Ehrlichia muris (Prokaryotes > Bacteria > Alphaproteobacteria > Ehrlichia)
Derived from the reference map by orthology, which does not show that the pathway is active here.

Reaction sequence 1:
1) Pyruvate + Thiamin diphosphate => 2-(alpha-Hydroxyethyl)thiamine diphosphate. Pyruvate + Thiamin diphosphate <=> 2-(alpha-Hydroxyethyl)thiamine diphosphate + CO2 (R00014, EC 1.2.4.1). Catalysed by pyruvate dehydrogenase E1 component subunit alpha: EMUR_03990; pyruvate dehydrogenase E1 component subunit beta: EMUR_00425.
2) 2-(alpha-Hydroxyethyl)thiamine diphosphate + Enzyme N6-(lipoyl)lysine <=> [Dihydrolipoyllysine-residue acetyltransferase] S-acetyldihydrolipoyllysine + Thiamin diphosphate (R03270, EC 1.2.4.1). Catalysed by pyruvate dehydrogenase E1 component subunit alpha: EMUR_03990; pyruvate dehydrogenase E1 component subunit beta: EMUR_00425.
3) [Dihydrolipoyllysine-residue acetyltransferase] S-acetyldihydrolipoyllysine <=> Acetyl-CoA + Enzyme N6-(dihydrolipoyl)lysine. Acetyl-CoA + Enzyme N6-(dihydrolipoyl)lysine <=> CoA + [Dihydrolipoyllysine-residue acetyltransferase] S-acetyldihydrolipoyllysine (R02569, EC 2.3.1.12). Catalysed by pyruvate dehydrogenase E2 component (dihydrolipoyllysine-residue acetyltransferase): EMUR_00270.
* Alternative to steps 1-3: Pyruvate => Acetyl-CoA. Pyruvate + CoA + NAD+ <=> Acetyl-CoA + CO2 + NADH + H+ (R00209, EC 1.2.1.104). Catalysed by pyruvate dehydrogenase E1 component subunit alpha: EMUR_03990; pyruvate dehydrogenase E1 component subunit beta: EMUR_00425; dihydrolipoyl dehydrogenase: EMUR_00665, EMUR_02730; pyruvate dehydrogenase E2 component (dihydrolipoyllysine-residue acetyltransferase): EMUR_00270.
4) Enzyme N6-(dihydrolipoyl)lysine <=> Enzyme N6-(lipoyl)lysine. Enzyme N6-(dihydrolipoyl)lysine + NAD+ <=> Enzyme N6-(lipoyl)lysine + NADH + H+ (R07618, EC 1.8.1.4). Catalysed by dihydrolipoyl dehydrogenase: EMUR_00665, EMUR_02730.

Further reactions:
* (S)-Malate <=> Pyruvate + CO2. (S)-Malate + NADP+ <=> Pyruvate + CO2 + NADPH + H+ (R00216, EC 1.1.1.40). Catalysed by malate dehydrogenase (oxaloacetate-decarboxylating)(NADP+): EMUR_00550.
* Oxaloacetate <=> (S)-Malate. (S)-Malate + NAD+ <=> Oxaloacetate + NADH + H+ (R00342, EC 1.1.1.37). Catalysed by malate dehydrogenase: EMUR_02160.
* (S)-Malate <=> Fumarate. (S)-Malate <=> Fumarate + H2O (R01082, EC 4.2.1.2). Catalysed by fumarate hydratase, class II: fumC (EMUR_03345).

Compounds on the reference map, across all species:
Pyruvate; Acetyl-CoA; Acetate; Oxaloacetate; Succinate; Formate; Thiamin diphosphate; Phosphoenolpyruvate; Malonyl-CoA; Acetaldehyde; Fumarate; (S)-Malate; (S)-Lactate; Acetyl phosphate; (R)-Lactate; Acetoacetyl-CoA; (S)-Lactaldehyde; Methylglyoxal; (R)-Lactaldehyde; (R)-2-Hydroxybutane-1,2,4-tricarboxylate; (R)-2-Ethylmalate; alpha-Isopropylmalate; Acetylenedicarboxylate; (R)-S-Lactoylglutathione; 2-Hydroxyethylenedicarboxylate; 2-(alpha-Hydroxyethyl)thiamine diphosphate; Acetyl adenylate; 2-Propylmalate; Enzyme N6-(lipoyl)lysine; Enzyme N6-(dihydrolipoyl)lysine; [Dihydrolipoyllysine-residue acetyltransferase] S-acetyldihydrolipoyllysine

This pathway is Pyruvate metabolism - Ehrlichia muris.
KEGG pathway emr00620
Class: Metabolism > Carbohydrate metabolism

Modules complete in this genome:
* Pyruvate oxidation, pyruvate => acetyl-CoA (M00307)

Related pathways:
* Glycolysis / Gluconeogenesis; Citrate cycle (TCA cycle); Fatty acid biosynthesis; Glycine, serine and threonine metabolism; Lysine biosynthesis; Glyoxylate and dicarboxylate metabolism; Propanoate metabolism; Butanoate metabolism; Nicotinate and nicotinamide metabolism
